# Vitamin B6 metabolism - Lupinus angustifolius (narrow-leaved blue lupine)
KEGG pathway lang00750
Organism: Lupinus angustifolius (narrow-leaved blue lupine) (Eukaryotes > Plants > Eudicots > Pea family)
Genes are placed on KEGG's reference pathway by orthology. The organism may not use every step.
Class: Metabolism > Metabolism of cofactors and vitamins

## Reactions
* 2-Oxo-3-hydroxy-4-phosphobutanoate <=> O-Phospho-4-hydroxy-L-threonine. O-Phospho-4-hydroxy-L-threonine + 2-Oxoglutarate <=> 2-Oxo-3-hydroxy-4-phosphobutanoate + L-Glutamate (R05085, EC 2.6.1.52). Catalysed by phosphoserine aminotransferase: 109348786, 109331631.
* Pyridoxine phosphate => Pyridoxal phosphate. Pyridoxine phosphate + Oxygen <=> Hydrogen peroxide + Pyridoxal phosphate (R00278, EC 1.4.3.5). Catalysed by pyridoxamine 5'-phosphate oxidase: 109361026; pyridoxal 5'-phosphate synthase / NAD(P)H-hydrate epimerase: 109340727, 109340728, 109327074.
* D-Ribose 5-phosphate + D-Glyceraldehyde 3-phosphate + L-Glutamine => Pyridoxal phosphate. D-Ribose 5-phosphate + D-Glyceraldehyde 3-phosphate + L-Glutamine <=> Pyridoxal phosphate + L-Glutamate + 3 H2O + Orthophosphate (R10089, EC 4.3.3.6). Catalysed by pyridoxal 5'-phosphate synthase pdxS subunit: 109337906, 109338915, 109345235, 109338750; pyridoxal 5'-phosphate synthase pdxT subunit: 109361326.
* O-Phospho-4-hydroxy-L-threonine => 4-Hydroxy-L-threonine. O-Phospho-4-hydroxy-L-threonine + H2O <=> 4-Hydroxy-L-threonine + Orthophosphate (R05086, EC 4.2.3.1). Catalysed by threonine synthase: 109351274, 109356200, 109358638, 109362390.
* Pyridoxine <=> Pyridoxal. Pyridoxine + NADP+ <=> Pyridoxal + NADPH + H+ (R01708, EC 1.1.1.65). Catalysed by pyridoxine 4-dehydrogenase: 109327363.
* Pyridoxal => Pyridoxal phosphate. ATP + Pyridoxal <=> ADP + Pyridoxal phosphate (R00174, EC 2.7.1.35). Catalysed by pyridoxine kinase: 109330336.
* Pyridoxal phosphate => Pyridoxal. Pyridoxal phosphate + H2O <=> Pyridoxal + Orthophosphate (R00173, EC 3.1.3.74). Catalysed by pyridoxal phosphate phosphatase PHOSPHO2: 109351250, 109351251, 109330654, 109350457, 109356029, 109342895, 109347845, 109333633.
* Pyridoxine <=> Pyridoxal. Pyridoxine + Oxygen <=> Pyridoxal + Hydrogen peroxide (R01711, EC 1.4.3.5). Catalysed by pyridoxamine 5'-phosphate oxidase: 109361026; pyridoxal 5'-phosphate synthase / NAD(P)H-hydrate epimerase: 109340727, 109340728, 109327074.
* Pyridoxine => Pyridoxine phosphate. ATP + Pyridoxine <=> ADP + Pyridoxine phosphate (R01909, EC 2.7.1.35). Catalysed by pyridoxine kinase: 109330336.
* Pyridoxine phosphate => Pyridoxine. Pyridoxine + Orthophosphate <=> Pyridoxine phosphate + H2O (R01911, EC 3.1.3.74). Catalysed by pyridoxal phosphate phosphatase PHOSPHO2: 109351250, 109351251, 109330654, 109350457, 109356029, 109342895, 109347845, 109333633.
* Pyridoxamine phosphate => Pyridoxal phosphate. Pyridoxamine phosphate + H2O + Oxygen <=> Pyridoxal phosphate + Ammonia + Hydrogen peroxide (R00277, EC 1.4.3.5). Catalysed by pyridoxamine 5'-phosphate oxidase: 109361026; pyridoxal 5'-phosphate synthase / NAD(P)H-hydrate epimerase: 109340727, 109340728, 109327074.
* Pyridoxamine <=> Pyridoxal. Pyridoxamine + H2O + Oxygen <=> Pyridoxal + Ammonia + Hydrogen peroxide (R01710, EC 1.4.3.5). Catalysed by pyridoxamine 5'-phosphate oxidase: 109361026; pyridoxal 5'-phosphate synthase / NAD(P)H-hydrate epimerase: 109340727, 109340728, 109327074.
* Pyridoxamine => Pyridoxamine phosphate. ATP + Pyridoxamine <=> ADP + Pyridoxamine phosphate (R02493, EC 2.7.1.35). Catalysed by pyridoxine kinase: 109330336.
* Pyridoxamine phosphate => Pyridoxamine. Pyridoxamine + Orthophosphate <=> Pyridoxamine phosphate + H2O (R02494, EC 3.1.3.74). Catalysed by pyridoxal phosphate phosphatase PHOSPHO2: 109351250, 109351251, 109330654, 109350457, 109356029, 109342895, 109347845, 109333633.

## Modules complete in this genome
* Pyridoxal phosphate biosynthesis, R5P + glyceraldehyde-3P + glutamine => pyridoxal-P (M00916)
